A KEGG organism pathway
Organism: Aminithiophilus ramosus (Prokaryotes > Bacteria > Synergistota > Aminithiophilus)
Derived from the reference map by orthology, which does not show that the pathway is active here.

## Reactions
* Acetyl phosphate <=> Acetate. ATP + Acetate <=> ADP + Acetyl phosphate (R00315, EC 2.7.2.1). Catalysed by acetate kinase: KAR29_03145.
* Taurine => 5-L-Glutamyl-taurine. (5-L-Glutamyl)-peptide + Taurine <=> Peptide + 5-L-Glutamyl-taurine (R01687, EC 2.3.2.2). Catalysed by gamma-glutamyltranspeptidase / glutathione hydrolase: KAR29_12865, ggt (KAR29_01765).
* L-Alanine <=> Pyruvate. L-Alanine + NAD+ + H2O <=> Pyruvate + Ammonia + NADH + H+ (R00396, EC 1.4.1.1). Catalysed by alanine dehydrogenase: ald (KAR29_04140).

The pathway described above: Taurine and hypotaurine metabolism - Aminithiophilus ramosus
KEGG pathway aram00430
Class: Metabolism > Metabolism of other amino acids
